Organism: Chryseobacterium koreense CCUG 49689. Proteins placed by automatic annotation (unreviewed entries).

Sub-pathway: 1,4-dihydroxy-2-naphthoate from chorismate
Step 2 of 7: 2-succinyl-5-enolpyruvyl-6-hydroxy-3-cyclohexene-1-carboxylic-acid synthase (EC 2.2.1.9). Genes: menD (ACM44_06220, A0A0J7J163)
  isochorismate + 2-oxoglutarate + H(+) = 5-enolpyruvoyl-6-hydroxy-2-succinyl-cyclohex-3-ene-1-carboxylate + CO2 [RHEA:25593]
Step 6 of 7: 1,4-dihydroxy-2-naphthoyl-CoA synthase (EC 4.1.3.36). Genes: menB (ACM44_00540, A0A0J7J3W2)
  2-succinylbenzoyl-CoA + H(+) = 1,4-dihydroxy-2-naphthoyl-CoA + H2O [RHEA:26562]

Pathway: 1,4-dihydroxy-2-naphthoate biosynthesis (quinol/quinone metabolism) in Chryseobacterium koreense CCUG 49689.
